Glutamate metabolism in Maritalea myrionectae DSM 19524
Subsystem of EMBL GEMs Maritalea myrionectae DSM 19524, a genome-scale metabolic model of Maritalea myrionectae DSM 19524. It holds 6 reactions and 9 genes.
The model file names no subsystems; reactions are grouped by the subsystem or pathway that their identifiers have in BiGG, VMH, KEGG or MetaCyc, so a group may be only a fragment of its pathway.

1. Glutamine synthetase (GLNS), EC 6.3.1.2
   ATP + L-Glutamate + Ammonium => ADP + L-Glutamine + H+ + Phosphate  (cytosol)
   Genes: WP_027835242.1 or WP_027835414.1 or WP_027836171.1

2. Glutaminase (GLUN), EC 6.3.5.5
   L-Glutamine + H2O => L-Glutamate + Ammonium  (cytosol)
   Genes: WP_027835546.1

3. Glutamate Decarboxylase (GLUDC), EC 4.1.1.15
   L-Glutamate + H+ => 4-Aminobutanoate + CO2  (cytosol)
   Genes: WP_027834203.1

4. Glutamate dehydrogenase  NAD (GLUDxi), EC 1.4.1.4
   L-Glutamate + H2O + Nicotinamide adenine dinucleotide => 2-Oxoglutarate + H+ + Nicotinamide adenine dinucleotide - reduced + Ammonium  (cytosol)
   Genes: WP_027835034.1 or WP_027835928.1

5. Glutamate dehydrogenase (NADP) (GLUDy), EC 1.4.1.4
   L-Glutamate + H2O + Nicotinamide adenine dinucleotide phosphate <=> 2-Oxoglutarate + H+ + Nicotinamide adenine dinucleotide phosphate - reduced + Ammonium  (cytosol)
   Genes: WP_027835034.1

6. Glutamate synthase (NADPH) (GLUSy), EC 1.4.1.13
   2-Oxoglutarate + L-Glutamine + H+ + Nicotinamide adenine dinucleotide phosphate - reduced => 2 L-Glutamate + Nicotinamide adenine dinucleotide phosphate  (cytosol)
   Genes: WP_027835043.1 and WP_084634122.1

Genes: WP_027835242.1, WP_027835414.1, WP_027836171.1, WP_027834203.1, WP_027835034.1, WP_027835928.1, WP_027835546.1, WP_027835043.1, WP_084634122.1